Organism: Sutterella parvirubra YIT 11816. Proteins placed by automatic annotation (unreviewed entries).

Member: enoyl-[acyl-carrier-protein] reductase (NADH) (EC 1.3.1.9). Genes: HMPREF9440_01699 (H3KG24)
  a 2,3-saturated acyl-[ACP] + NAD(+) = a (2E)-enoyl-[ACP] + NADH + H(+) [RHEA:10240]
Member: beta-ketoacyl-[acyl-carrier-protein] synthase III (EC 2.3.1.180). Genes: fabH (HMPREF9440_02509, H3KIA1)
  malonyl-[ACP] + acetyl-CoA + H(+) = 3-oxobutanoyl-[ACP] + CO2 + CoA [RHEA:12080]
Member: 3-oxoacyl-[acyl-carrier-protein] reductase (EC 1.1.1.100). Genes: HMPREF9440_02511 (H3KIA3)
  a (3R)-hydroxyacyl-[ACP] + NADP(+) = a 3-oxoacyl-[ACP] + NADPH + H(+) [RHEA:17397]
Member: beta-ketoacyl-[acyl-carrier-protein] synthase I (EC 2.3.1.41); beta-ketoacyl-[acyl-carrier-protein] synthase II (EC 2.3.1.179). Genes: HMPREF9440_02513 (H3KIA5)
  a fatty acyl-[ACP] + malonyl-[ACP] + H(+) = a 3-oxoacyl-[ACP] + holo-[ACP] + CO2 [RHEA:22836]
  (9Z)-hexadecenoyl-[ACP] + malonyl-[ACP] + H(+) = 3-oxo-(11Z)-octadecenoyl-[ACP] + holo-[ACP] + CO2 [RHEA:55040]
Other members. Genes: HMPREF9440_00559 (H3KCV5), acpP (HMPREF9440_02512, H3KIA4)

Pathway: fatty acid biosynthesis (lipid metabolism) in Sutterella parvirubra YIT 11816.
